Organism: Crocuta crocuta. Proteins placed by automatic annotation (unreviewed entries).

Sub-pathway: isopentenyl diphosphate from (R)-mevalonate
Step 1 of 3: mevalonate kinase (EC 2.7.1.36). Genes: Mvk (FOF47_R05202, A0A6G1AWS8)
  (R)-mevalonate + ATP = (R)-5-phosphomevalonate + ADP + H(+) [RHEA:17065]
Step 2 of 3: phosphomevalonate kinase (EC 2.7.4.2). Genes: Pmvk (FOF47_R08364, A0A6G1AXS8)
  (R)-5-phosphomevalonate + ATP = (R)-5-diphosphomevalonate + ADP [RHEA:16341]

Pathway: isopentenyl diphosphate biosynthesis via mevalonate pathway (isoprenoid biosynthesis) in Crocuta crocuta.
